Energy Metabolism in Hydrogenovibrio halophilus DSM 15072
Subsystem of EMBL GEMs Hydrogenovibrio halophilus DSM 15072, a genome-scale metabolic model of Hydrogenovibrio halophilus DSM 15072. It holds 3 reactions and 2 genes.
The model file names no subsystems; reactions are grouped by the subsystem or pathway that their identifiers have in BiGG, VMH, KEGG or MetaCyc, so a group may be only a fragment of its pathway.

1. Quinon:iron(III) oxidoreductase (FERIRDe)
   2 Fe3+ [extracellular space] + Ubiquinol [cytosol] -> 2 Fe2+ [extracellular space] + 2 H+ [extracellular space] + Ubiquinone [cytosol]

2. Ferredoxin NADPH linked hydrogenase (HYDFDN2r)
   2 H2 + Nicotinamide adenine dinucleotide phosphate + Ferredoxin (oxidized form 4:2) <-> 3 H+ + Nicotinamide adenine dinucleotide phosphate - reduced + Ferredoxin (reduced form 4:2)  (cytosol)

3. NADH dehydrogenase (NADHDH)
   3 H+ [cytosol] + Nicotinamide adenine dinucleotide - reduced [cytosol] + Ubiquinone [cytosol] -> Nicotinamide adenine dinucleotide [cytosol] + 2 H+ [extracellular space] + Ubiquinol [cytosol]
   Genes: WP_019895837.1 or WP_019896023.1